Pathway: Proteasome - Metarhizium acridum
KEGG pathway maw03050
Organism: Metarhizium acridum (Eukaryotes > Fungi > Ascomycetes > Sordariomycetes)
The steps and any description are KEGG's general ones. This genome's genes are matched to them by orthology.
Class: Genetic Information Processing > Folding, sorting and degradation

[Genes]
* PRE5 (19248252): 20S proteasome subunit alpha 6 [K02725; EC 3.4.25.1]
* PRE8_1 (19246109): 20S proteasome subunit alpha 2 [K02726; EC 3.4.25.1]
* PRE10 (19247341): 20S proteasome subunit alpha 7 [K02727; EC 3.4.25.1]
* PRE9_1 (19252294): 20S proteasome subunit alpha 3 [K02728; EC 3.4.25.1]
* PUP2_1 (19245036): 20S proteasome subunit alpha 5 [K02729; EC 3.4.25.1]
* SCL1_1 (19245436): 20S proteasome subunit alpha 1 [K02730; EC 3.4.25.1]
* PRE6 (19244926): 20S proteasome subunit alpha 4 [K02731; EC 3.4.25.1]
* PRE7 (19248526): 20S proteasome subunit beta 6 [K02732; EC 3.4.25.1]
* PRE1_2 (19250263): 20S proteasome subunit beta 4 [K02734; EC 3.4.25.1]
* PUP3_1 (90962133): 20S proteasome subunit beta 3 [K02735; EC 3.4.25.1]
* PRE4 (19248481): 20S proteasome subunit beta 7 [K02736; EC 3.4.25.1]
* PRE2_1 (19253563): 20S proteasome subunit beta 5 [K02737; EC 3.4.25.1]
* PRE3_1 (19252115): 20S proteasome subunit beta 1 [K02738; EC 3.4.25.1]
* PUP1 (19253125): 20S proteasome subunit beta 2 [K02739; EC 3.4.25.1]
* RPN1 (19245661): 26S proteasome regulatory subunit N1 [K03028]
* RPN10 (19249597): 26S proteasome regulatory subunit N10 [K03029]
* RPN11_1 (19249787): 26S proteasome regulatory subunit N11 [K03030]
* RPN12_1 (19245985): 26S proteasome regulatory subunit N12 [K03031]
* RPN2_1 (19246683): 26S proteasome regulatory subunit N2 [K03032]
* RPN3_2 (19246236): 26S proteasome regulatory subunit N3 [K03033]
* RPN5_1 (19246364): 26S proteasome regulatory subunit N5 [K03035]
* RPN6_2 (19251518): 26S proteasome regulatory subunit N6 [K03036]
* RPN7 (19247776): 26S proteasome regulatory subunit N7 [K03037]
* RPN8 (19253073): 26S proteasome regulatory subunit N8 [K03038]
* RPN9_1 (19246002): 26S proteasome regulatory subunit N9 [K03039]
* RPT1 (19247336): 26S proteasome regulatory subunit T1 [K03061]
* RPT2 (19246286): 26S proteasome regulatory subunit T2 [K03062]
* RPT3_1 (19245771): 26S proteasome regulatory subunit T3 [K03063]
* RPT4 (19248489): 26S proteasome regulatory subunit T4 [K03064]
* RPT5_1 (19253394): 26S proteasome regulatory subunit T5 [K03065]
* LET1_1 (19247090): 26S proteasome regulatory subunit T6 [K03066]
* J3458_003247 (19251403): 26S proteasome regulatory subunit N13 [K06691]
* NAS2_1 (19249570): 26S proteasome regulatory subunit N4 [K06693]
* BLM3 (19247678): proteasome activator subunit 4 [K06699]
* SEM1_1 (19250015): 26 proteasome complex subunit DSS1 [K10881]
